Pathway: Non-small cell lung cancer - Macrotis lagotis (bilby)
KEGG pathway mlao05223
Organism: Macrotis lagotis (bilby) (Eukaryotes > Animals > Mammals > other Metatheria)
The steps and any description are KEGG's general ones. This genome's genes are matched to them by orthology.
Only part of this genome's gene assignments is listed here.
Class: Human Diseases > Cancer: specific types

## Interactions and regulation (reference wiring, genes placed by orthology)
  Retinoate/9-cis-Retinoic acid has lost its interaction with RXRA/RXRB/RXRG.
  The complex of RASSF1 + RASSF5 has lost its interaction with STK4.
  The complex of CDK4/CDK6 + CCND1 phosphorylates RB1.
  KRAS activates RASSF1, PIK3CA group (PIK3CA, PIK3CB, PIK3CD, PIK3R1, PIK3R2, PIK3R3) and BRAF/RAF1/ARAF.
  RASSF1 binds RASSF5.
  RASSF1 has lost its interaction with CCND1.
  PIK3CA group activates Phosphatidylinositol-3,4,5-trisphosphate.
  Phosphatidylinositol-3,4,5-trisphosphate activates AKT1/AKT2/AKT3 and PDPK1.
  PDPK1 activates AKT1/AKT2/AKT3 by phosphorylation.
  AKT1/AKT2/AKT3 inhibits BAD, CASP9 and FOXO3 by phosphorylation.
  BRAF/RAF1/ARAF activates MAP2K1/MAP2K2/141522752 [MAP2K1] by phosphorylation.
  MAP2K1/MAP2K2/141522752 [MAP2K1] activates MAPK3/MAPK1 by phosphorylation.
  MAPK3/MAPK1 induces expression of CCND1.
  E2F1/E2F2/E2F3 dissociates from RB1.
  EGF activates EGFR and ERBB2.
  ERBB2 activates GRB2 and PIK3CA/PIK3CB/PIK3CD.
  ERBB2 activates PLCG1/PLCG2 by phosphorylation.
  GRB2 activates SOS1/SOS2.
  SOS1/SOS2 activates HRAS/KRAS/NRAS.
  HRAS/KRAS/NRAS activates BRAF/RAF1/ARAF.
  PLCG1/PLCG2 activates Calcium cation and Diacylglycerol.
  Diacylglycerol activates PRKCA/PRKCB/PRKCG.
  PRKCA/PRKCB/PRKCG activates BRAF/RAF1/ARAF.
  Calcium cation activates PRKCA/PRKCB/PRKCG.
  PIK3CA/PIK3CB/PIK3CD activates Phosphatidylinositol-3,4,5-trisphosphate.
  EGFR activates GRB2 and PIK3CA/PIK3CB/PIK3CD.
  EGFR activates PLCG1/PLCG2 by phosphorylation.
  TGFA activates EGFR and ERBB2.
  HGF activates MET.
  MET activates GRB2 and PIK3CA/PIK3CB/PIK3CD.
  TP53 has lost its interaction with CDKN1A, GADD45G/GADD45B/GADD45A, BAX, BAK1, DDB2 and POLK.
  ALK activates PIK3CA/PIK3CB/PIK3CD and JAK3.
  ALK indirectly activates HRAS/KRAS/NRAS.
  JAK3 activates STAT3/141513743 [STAT5A]/141513741 [STAT5B] by phosphorylation.
  KIF5B group (KIF5B, KIF5C, KIF5A, RET) is linked to HRAS/KRAS/NRAS (relation type not given).

## Genes
  PIK3CA (141490744): phosphatidylinositol-4,5-bisphosphate 3-kinase catalytic subunit alpha/beta/delta [K00922; EC 2.7.1.153]
  PIK3CB (141507321): phosphatidylinositol-4,5-bisphosphate 3-kinase catalytic subunit alpha/beta/delta [K00922; EC 2.7.1.153]
  PIK3CD (141509177): phosphatidylinositol-4,5-bisphosphate 3-kinase catalytic subunit alpha/beta/delta [K00922; EC 2.7.1.153]
  PLCG1 (141505798): phosphatidylinositol phospholipase C, gamma-1 [K01116; EC 3.1.4.11]
  FHIT (141496360): bis(5'-adenosyl)-triphosphatase [K01522; EC 3.6.1.29]
  CDK4 (141515031): cyclin-dependent kinase 4 [K02089; EC 2.7.11.22]
  CDK6 (141492488): cyclin-dependent kinase 6 [K02091; EC 2.7.11.22]
  BAD (141518845): Bcl-2-antagonist of cell death [K02158]
  BAX (141509889): apoptosis regulator BAX [K02159]
  PIK3R1 (141498262): phosphoinositide-3-kinase regulatory subunit alpha/beta/delta [K02649]
  PIK3R2 (141501125): phosphoinositide-3-kinase regulatory subunit alpha/beta/delta [K02649]
  PIK3R3 (141512534): phosphoinositide-3-kinase regulatory subunit alpha/beta/delta [K02649]
  PRKCA (141514180): classical protein kinase C alpha type [K02677; EC 2.7.11.13]
  HRAS (141518566): GTPase HRas [K02833]
  SOS1 (141500800): son of sevenless [K03099]
  SOS2 (141506565): son of sevenless [K03099]
  POLK (141502213): DNA polymerase kappa [K03511; EC 2.7.7.7]
  EGF (141517562): epidermal growth factor [K04357]
  EGFR (141496130): epidermal growth factor receptor [K04361; EC 2.7.10.1]
  GRB2 (141514095): growth factor receptor-bound protein 2 [K04364]
  BRAF (141492855): B-Raf proto-oncogene serine/threonine-protein kinase [K04365; EC 2.7.11.1]
  RAF1 (141496234): RAF proto-oncogene serine/threonine-protein kinase [K04366; EC 2.7.11.1]
  MAP2K1 (141521659): mitogen-activated protein kinase kinase 1 [K04368; EC 2.7.12.2]
  141522752: mitogen-activated protein kinase kinase 1 [K04368; EC 2.7.12.2]
  MAP2K2 (141500645): mitogen-activated protein kinase kinase 2 [K04369; EC 2.7.12.2]
  MAPK3 (141495705): mitogen-activated protein kinase 1/3 [K04371; EC 2.7.11.24]
  MAPK1 (141502056): mitogen-activated protein kinase 1/3 [K04371; EC 2.7.11.24]
  CASP9 (141509111): caspase 9 [K04399; EC 3.4.22.62]
  GADD45G (141500401): growth arrest and DNA-damage-inducible protein [K04402]
  GADD45B (141500982): growth arrest and DNA-damage-inducible protein [K04402]
  GADD45A (141512352): growth arrest and DNA-damage-inducible protein [K04402]
  STK4 (141504810): serine/threonine kinase 4 [K04411]
  TP53 (141514581): tumor protein p53 [K04451]
  AKT1 (141506437): RAC serine/threonine-protein kinase [K04456; EC 2.7.11.1]
  AKT2 (141509479): RAC serine/threonine-protein kinase [K04456; EC 2.7.11.1]
  AKT3 (141513246): RAC serine/threonine-protein kinase [K04456; EC 2.7.11.1]
  CCND1 (141518657): G1/S-specific cyclin-D1 [K04503]
  STAT3 (141513744): signal transducer and activator of transcription 3 [K04692]
  ERBB2 (141513829): receptor tyrosine-protein kinase erbB-2 [K05083; EC 2.7.10.1]
  MET (141493028): proto-oncogene tyrosine-protein kinase Met [K05099; EC 2.7.10.1]
  ALK (141504644): anaplastic lymphoma kinase [K05119; EC 2.7.10.1]
  RET (141520966): proto-oncogene tyrosine-protein kinase Ret [K05126; EC 2.7.10.1]
  HGF (141493126): hepatocyte growth factor [K05460]
  PLCG2 (141504622): phosphatidylinositol phospholipase C, gamma-2 [K05859; EC 3.1.4.11]
  PDPK1 (141495533): 3-phosphoinositide dependent protein kinase-1 [K06276; EC 2.7.11.1]
  RB1 (141508468): retinoblastoma-associated protein [K06618]
  E2F3 (141502290): transcription factor E2F3 [K06620]
  CDKN1A (141523321): cyclin-dependent kinase inhibitor 1A [K06625]
  KRAS (141493218): GTPase KRas [K07827]
  NRAS (141488434): GTPase NRas [K07828]
  RASSF5 (141513058): Ras association domain-containing protein 5 [K08015]
  RXRA (141505172): retinoid X receptor alpha [K08524]
  RXRB (141523410): retinoid X receptor beta [K08525]
  RXRG (141512718): retinoid X receptor gamma [K08526]
  TGFA (141503061): transforming growth factor, alpha [K08774]
  ARAF (141497907): A-Raf proto-oncogene serine/threonine-protein kinase [K08845; EC 2.7.11.1]
  E2F2 (141508999): transcription factor E2F2 [K09389]
  FOXO3 (141487772): forkhead box protein O3 [K09408]
  RASSF1 (141496020): Ras association domain-containing protein 1 [K09850]
  DDB2 (141518514): DNA damage-binding protein 2 [K10140]
  KIF5B (141492626): kinesin family member 5 (plus-end-directed kinesin ATPase) [K10396; EC 5.6.1.3]
  KIF5C (141507468): kinesin family member 5 (plus-end-directed kinesin ATPase) [K10396; EC 5.6.1.3]
  KIF5A (141515043): kinesin family member 5 (plus-end-directed kinesin ATPase) [K10396; EC 5.6.1.3]
  JAK3 (141501144): Janus kinase 3 [K11218; EC 2.7.10.2]
  141513743: signal transducer and activator of transcription 5A [K11223]
  141513741: signal transducer and activator of transcription 5B [K11224]
  BAK1 (141523391): Bcl-2 homologous antagonist/killer [K14021]
  E2F1 (141505884): transcription factor E2F1 [K17454]
  PRKCB (141495469): classical protein kinase C beta type [K19662; EC 2.7.11.13]
  PRKCG (141509944): classical protein kinase C gamma type [K19663; EC 2.7.11.13]
